Organism: Candidatus Sulfurimonas baltica. Proteins placed by automatic annotation (unreviewed entries).

Sub-pathway: (S)-tetrahydrodipicolinate from L-aspartate
Step 1 of 4: aspartate kinase (EC 2.7.2.4). Genes: HUE88_10140 (A0A7S7LUB3)
  L-aspartate + ATP = 4-phospho-L-aspartate + ADP [RHEA:23776]
Step 2 of 4: aspartate-semialdehyde dehydrogenase (EC 1.2.1.11). Genes: asd (HUE88_09325, A0A7S7LU28)
  L-aspartate 4-semialdehyde + phosphate + NADP(+) = 4-phospho-L-aspartate + NADPH + H(+) [RHEA:24284]
Step 3 of 4: 4-hydroxy-tetrahydrodipicolinate synthase (EC 4.3.3.7). Genes: dapA (HUE88_04555, A0A7S7RNW1)
  L-aspartate 4-semialdehyde + pyruvate = (2S,4S)-4-hydroxy-2,3,4,5-tetrahydrodipicolinate + H2O + H(+) [RHEA:34171]
Step 4 of 4: 4-hydroxy-tetrahydrodipicolinate reductase (EC 1.17.1.8). Genes: dapB (HUE88_12140, A0A7S7LUW2)
  (S)-2,3,4,5-tetrahydrodipicolinate + NAD(+) + H2O = (2S,4S)-4-hydroxy-2,3,4,5-tetrahydrodipicolinate + NADH + H(+) [RHEA:35323]
  (S)-2,3,4,5-tetrahydrodipicolinate + NADP(+) + H2O = (2S,4S)-4-hydroxy-2,3,4,5-tetrahydrodipicolinate + NADPH + H(+) [RHEA:35331]

Sub-pathway: LL-2,6-diaminopimelate from (S)-tetrahydrodipicolinate (succinylase route)
Step 3 of 3: succinyl-diaminopimelate desuccinylase (EC 3.5.1.18). Genes: dapE (HUE88_03480, A0A7S7LWN1)
  N-succinyl-(2S,6S)-2,6-diaminopimelate + H2O = (2S,6S)-2,6-diaminopimelate + succinate [RHEA:22608]

Sub-pathway: DL-2,6-diaminopimelate from LL-2,6-diaminopimelate
Step 1 of 1: diaminopimelate epimerase (EC 5.1.1.7). Genes: dapF (HUE88_13415, A0A7S7RN17)
  (2S,6S)-2,6-diaminopimelate = meso-2,6-diaminopimelate [RHEA:15393]

Sub-pathway: L-lysine from DL-2,6-diaminopimelate
Step 1 of 1: diaminopimelate decarboxylase (EC 4.1.1.20). Genes: lysA (HUE88_10635, A0A7S7LUH7)
  meso-2,6-diaminopimelate + H(+) = L-lysine + CO2 [RHEA:15101]

Not placed at a step:
Other members. Genes: HUE88_06630 (A0A7S7LXP3)

Pathway: L-lysine biosynthesis via DAP pathway (amino-acid biosynthesis) in Candidatus Sulfurimonas baltica.
